Type II secretion/Type IV pili in Tepidiforma bonchosmolovskayae 3753O

Genome GCF_008838325.1 (Chloroflexota); 2 of 27 orthologous groups present.

- GspO, Type II secretion system/type IV prepilin peptidase GspO/PulO/PilD (COG1989): Tbon_RS01155 (WP_158065908.1, 223 aa)
- PilF, Type IV pilus assembly pilotin PilF, contains TPR repeats (COG3063): Tbon_RS06435 (WP_158066864.1, 510 aa)
Not found in this genome: EpsS (COG6003), FimT (COG4970), GspC (COG3031), GspD (COG1450), GspE (COG2804), GspF (COG1459), GspL (COG4972), GspM (COG3166), GspN (COG6001), GspO (COG2165), GspS (COG6002), ComE (COG4796), PulJ (COG4795), PilO (COG3167), FimV (COG3170), PilA (COG4969), PilE (COG4968), PilJ (COG6004), PilT (COG2805), PilV (COG4967), PilW (COG4966), PilX (COG4726), PilY1 (COG3419), PilX2 (COG6006), PilY2 (COG6005)
